Oxidative phosphorylation in Arenaria interpres

Class: Energy metabolism. Proteins placed by automatic annotation (unreviewed entries).

Member: cytochrome-c oxidase (EC 7.1.1.9). Genes: COX1 (Q8SFD4)
  4 Fe(II)-[cytochrome c] + O2 + 8 H(+)(in) = 4 Fe(III)-[cytochrome c] + 2 H2O + 4 H(+)(out) [RHEA:11436]
Other members. Genes: Cox6a1 (AREINT_R05835, A0A7L0HHV6), Cox7b (AREINT_R13144, A0A7L0HN10), Cox5a (AREINT_R03769, A0A7L0I022), Cox4i1 (AREINT_R03721, A0A7L0I4W1)
